Pentose phosphate pathway in Stachybotrys chartarum IBT 7711

Class: Carbohydrate degradation. Proteins placed by automatic annotation (unreviewed entries).

Sub-pathway: D-ribose 5-phosphate from D-ribulose 5-phosphate (non-oxidative stage)
Step 1 of 1: ribose-5-phosphate isomerase (EC 5.3.1.6). Genes: S7711_01934 (A0A084AMW1)
  aldehydo-D-ribose 5-phosphate = D-ribulose 5-phosphate [RHEA:14657]

Sub-pathway: D-glyceraldehyde 3-phosphate and beta-D-fructose 6-phosphate from D-ribose 5-phosphate and D-xylulose 5-phosphate (non-oxidative stage)
Step 2 of 3: transaldolase (EC 2.2.1.2). Genes: S7711_03626 (A0A084AGY2), S7711_00681 (A0A084AU34), S7711_04684 (A0A084B642)
  D-sedoheptulose 7-phosphate + D-glyceraldehyde 3-phosphate = D-erythrose 4-phosphate + beta-D-fructose 6-phosphate [RHEA:17053]

Sub-pathway: D-ribulose 5-phosphate from D-glucose 6-phosphate (oxidative stage)
Step 1 of 3: glucose-6-phosphate dehydrogenase (NADP(+)) (EC 1.1.1.49); glucose-6-phosphate dehydrogenase [NAD(P)(+)] (EC 1.1.1.363). Genes: S7711_02423 (A0A084AQC4)
  D-glucose 6-phosphate + NADP(+) = 6-phospho-D-glucono-1,5-lactone + NADPH + H(+) [RHEA:15841]
Step 2 of 3: 6-phosphogluconolactonase (EC 3.1.1.31). Genes: S7711_05697 (A0A084B1K7)
  6-phospho-D-glucono-1,5-lactone + H2O = 6-phospho-D-gluconate + H(+) [RHEA:12556]
Step 3 of 3: phosphogluconate dehydrogenase (NADP(+)-dependent, decarboxylating) (EC 1.1.1.44). Genes: S7711_01236 (A0A084AT35), S7711_09170 (A0A084B544)
  6-phospho-D-gluconate + NADP(+) = D-ribulose 5-phosphate + CO2 + NADPH [RHEA:10116]

Sub-pathway: D-xylulose 5-phosphate from D-ribulose 5-phosphate (non-oxidative stage)
Step 1 of 1: ribulose-phosphate 3-epimerase (EC 5.1.3.1). Genes: S7711_05340 (A0A084B959)
  D-ribulose 5-phosphate = D-xylulose 5-phosphate [RHEA:13677]
